Steroid hormone biosynthesis in Entamoeba dispar (strain ATCC PRA-260 / SAW760)
Subsystem of Path2Models BMID000000140639, a genome-scale metabolic model of Entamoeba dispar (strain ATCC PRA-260 / SAW760). It holds 4 reactions and 1 gene.
The model assigns no subsystems; reactions are grouped by the KEGG pathway of their KEGG reaction, so a group may be only a fragment of its pathway. Arrows are two-way because the pipeline did not curate directions.

1. Estradiol-17beta:NAD+ 17-oxidoreductase (MNXR3033_i), EC 1.1.1.51, 1.1.1.62
   H(+) + NADH(2-) + estrone <=> 17beta-estradiol + NAD(+)  (intracellular)
   Genes: EDI_326520

2. Estradiol-17beta:NADP+ 17-oxidoreductase (MNXR3028_i), EC 1.1.1.51, 1.1.1.62
   H(+) + estrone + NADPH <=> 17beta-estradiol + NADP(+)  (intracellular)
   Genes: EDI_326520

3. Estriol:NADP+ 17-oxidoreductase (MNXR5485_i), EC 1.1.1.62
   H(+) + 16alpha-hydroxyestrone + NADPH <=> estriol + NADP(+)  (intracellular)
   Genes: EDI_326520

4. Estriol:NAD+ 17-oxidoreductase (MNXR5586_i), EC 1.1.1.62
   H(+) + NADH(2-) + 16alpha-hydroxyestrone <=> estriol + NAD(+)  (intracellular)
   Genes: EDI_326520